# Tyrosine metabolism - Cyanidioschyzon merolae
KEGG pathway cme00350
Organism: Cyanidioschyzon merolae (Eukaryotes > Plants > Red algae > Bangiophyceae)
Derived from the reference map by orthology, which does not show that the pathway is active here.
Class: Metabolism > Amino acid metabolism

Tyrosine degradation, tyrosine => homogentisate (module M00044, complete in this genome)
(1) L-Tyrosine <=> 3-(4-Hydroxyphenyl)pyruvate. L-Tyrosine + 2-Oxoglutarate <=> 3-(4-Hydroxyphenyl)pyruvate + L-Glutamate (R00734, EC 2.6.1.1, 2.6.1.5, 2.6.1.9). Catalysed by tyrosine aminotransferase: CYME_CMC034C, CYME_CMT533C; histidinol-phosphate aminotransferase: CYME_CMT439C; aspartate aminotransferase, cytoplasmic: CYME_CMC148C.
(2) 3-(4-Hydroxyphenyl)pyruvate => Homogentisate. 3-(4-Hydroxyphenyl)pyruvate + Oxygen <=> Homogentisate + CO2 (R02521, EC 1.13.11.27). Catalysed by 4-hydroxyphenylpyruvate dioxygenase: CYME_CMI063C.
(3) Homogentisate => 4-Maleylacetoacetate. Homogentisate + Oxygen <=> 4-Maleylacetoacetate (R02519, EC 1.13.11.5). Catalysed by homogentisate 1,2-dioxygenase: CYME_CMI106C.
(4) 4-Maleylacetoacetate <=> 4-Fumarylacetoacetate (R03181, EC 5.2.1.2). Catalysed by maleylacetoacetate isomerase: CYME_CMF123C.
(5) 4-Fumarylacetoacetate => Acetoacetate + Fumarate. Acetoacetate + Fumarate <=> 4-Fumarylacetoacetate + H2O (R01364, EC 3.7.1.2). Catalysed by fumarylacetoacetase: CYME_CMQ154C.

Further reactions
  Tyramine => 4-Hydroxyphenylacetaldehyde. Tyramine + H2O + Oxygen <=> 4-Hydroxyphenylacetaldehyde + Ammonia + Hydrogen peroxide (R02382, EC 1.4.3.21). Catalysed by primary-amine oxidase: CYME_CMI002C, CYME_CMS002C, CYME_CMT003C.
  3-Fumarylpyruvate => Pyruvate + Fumarate. 3-Fumarylpyruvate + H2O <=> Fumarate + Pyruvate (R01085, EC 3.7.1.5). Catalysed by acylpyruvate hydrolase: CYME_CMJ301C.
  3-(4-Hydroxyphenyl)pyruvate <=> 2-Hydroxy-3-(4-hydroxyphenyl)propenoate (R03342, EC 5.3.2.1). Catalysed by phenylpyruvate tautomerase: CYME_CMT251C.
  Succinate semialdehyde => Succinate. Succinate semialdehyde + NAD+ + H2O <=> Succinate + NADH + H+ (R00713, EC 1.2.1.16). Catalysed by succinate-semialdehyde dehydrogenase / glutarate-semialdehyde dehydrogenase: CYME_CMR066C.
  Succinate semialdehyde => Succinate. Succinate semialdehyde + NADP+ + H2O <=> Succinate + NADPH + H+ (R00714, EC 1.2.1.16, 1.2.1.79). Catalysed by succinate-semialdehyde dehydrogenase / glutarate-semialdehyde dehydrogenase: CYME_CMR066C.
  Dopamine => 3,4-Dihydroxyphenylacetaldehyde. Dopamine + H2O + Oxygen <=> 3,4-Dihydroxyphenylacetaldehyde + Ammonia + Hydrogen peroxide (R04300, EC 1.4.3.21). Catalysed by primary-amine oxidase: CYME_CMI002C, CYME_CMS002C, CYME_CMT003C.
  3,4-Dihydroxyphenylethyleneglycol <=> 3,4-Dihydroxymandelaldehyde. 3,4-Dihydroxyphenylethyleneglycol + NAD+ <=> 3,4-Dihydroxymandelaldehyde + NADH + H+ (R04880, EC 1.1.1.1). Catalysed by S-(hydroxymethyl)glutathione dehydrogenase / alcohol dehydrogenase: CYME_CMS125C.

Compounds on the reference map, across all species
Pyruvate; Succinate; L-Tyrosine; Fumarate; Phenol; Acetoacetate; Succinate semialdehyde; 3,4-Dihydroxy-L-phenylalanine; Tyramine; Hydroquinone; Homogentisate; L-Noradrenaline; 2,5-Dihydroxybenzoate; 4-Hydroxyphenylacetate; L-Adrenaline; 4-Coumarate; Dopaquinone; 4-Maleylacetoacetate; 3,5-Diiodo-L-tyrosine; 4-Fumarylacetoacetate; 3,4-Dihydroxyphenylacetate; 3-(4-Hydroxyphenyl)pyruvate; Maleic acid; L-Dopachrome; Thyroxine; Rosmarinate; Maleylpyruvate; N-Methyltyramine; Triiodothyronine; 3-Fumarylpyruvate; 3-Iodo-L-tyrosine; 2-Oxohept-3-enedioate; 4-Chlorophenylacetate; Dopamine; 4-Hydroxyphenylacetaldehyde; (R)-3-(4-Hydroxyphenyl)lactate; 3,4-Dihydroxyphenylacetaldehyde; 3-(3,4-Dihydroxyphenyl)pyruvate; 5-Carboxy-2-oxohept-3-enedioate; 5,6-Dihydroxyindole-2-carboxylate; 5-Carboxymethyl-2-hydroxymuconate; 3-Amino-3-(4-hydroxyphenyl)propanoate; 2-Hydroxy-5-carboxymethylmuconate semialdehyde; 4-(L-Alanin-3-yl)-2-hydroxy-cis,cis-muconate 6-semialdehyde; 5-(L-Alanin-3-yl)-2-hydroxy-cis,cis-muconate 6-semialdehyde; 4-Hydroxyphenylacetyl-CoA; 2-Hydroxy-3-(4-hydroxyphenyl)propenoate; 3,4-Dihydroxyphenylethyleneglycol; 3,4-Dihydroxymandelaldehyde; 5,6-Dihydroxyindole; Indole-5,6-quinone; 3,4-Dihydroxymandelate; 3-Methoxy-4-hydroxyphenylacetaldehyde; Homovanillate; 3-Methoxy-4-hydroxyphenylglycolaldehyde; 3-Methoxy-4-hydroxymandelate; Gentisate aldehyde; 3-Methoxytyramine; L-Metanephrine; L-Normetanephrine; 3-Hydroxyphenylacetate; 3-Methoxy-4-hydroxyphenylethyleneglycol; 4-Hydroxyphenylacetylglutamic acid; p-Hydroxyphenylacetylglycine; 2-Hydroxyhepta-2,4-dienedioate; 2-Carboxy-2,3-dihydro-5,6-dihydroxyindole; 4-Hydroxyphenylethanol; Salidroside; Stizolobate; Stizolobinate; Hordenine; 2,4-Dihydroxyhept-2-enedioate; 3,4-Dihydroxyphenylpropanoate; Cysteinyldopa; Phaeomelanin; Eumelanin; 5,6-Indolequinone-2-carboxylic acid; (R)-3-(3,4-Dihydroxyphenyl)lactate

Modules complete in this genome
  Tyrosine degradation, tyrosine => homogentisate (M00044)

Related pathways
  Citrate cycle (TCA cycle); Phenylalanine metabolism; Phenylalanine, tyrosine and tryptophan biosynthesis; Pyruvate metabolism; Butanoate metabolism; Phenylpropanoid biosynthesis; Isoquinoline alkaloid biosynthesis
